Organism: Oryza alta
Source: MapMan bin assignment (PLAZA 5.0)

Genes assigned to this bin (6):
GWHGAZTO023991, GWHGAZTO025808, GWHGAZTO074156, GWHGAZTO075860, GWHGAZTO081146, GWHGAZTO093003

MapMan bin: Protein biosynthesis > ribosome biogenesis > small ribosomal subunit (SSU) > SSU proteome > component RPS21
Identifier: 17.1.3.1.23
Parent bin: Protein biosynthesis > ribosome biogenesis > small ribosomal subunit (SSU) > SSU proteome
